Fatty acid biosynthesis in Hymenobacter jeollabukensis

Class: Lipid metabolism. Proteins placed by automatic annotation (unreviewed entries).

Member: beta-ketoacyl-[acyl-carrier-protein] synthase III (EC 2.3.1.180). Genes: fabH (FDY95_01800, A0A5R8WX81), fabH (FDY95_00430, A0A5R8WXT9)
  malonyl-[ACP] + acetyl-CoA + H(+) = 3-oxobutanoyl-[ACP] + CO2 + CoA [RHEA:12080]
Member: 3-oxoacyl-[acyl-carrier-protein] reductase (EC 1.1.1.100). Genes: fabG (FDY95_20435, A0A5R8WKH6)
  a (3R)-hydroxyacyl-[ACP] + NADP(+) = a 3-oxoacyl-[ACP] + NADPH + H(+) [RHEA:17397]
Member: beta-ketoacyl-[acyl-carrier-protein] synthase I (EC 2.3.1.41); beta-ketoacyl-[acyl-carrier-protein] synthase II (EC 2.3.1.179). Genes: fabF (FDY95_11335, A0A5R8WR48)
  a fatty acyl-[ACP] + malonyl-[ACP] + H(+) = a 3-oxoacyl-[ACP] + holo-[ACP] + CO2 [RHEA:22836]
  (9Z)-hexadecenoyl-[ACP] + malonyl-[ACP] + H(+) = 3-oxo-(11Z)-octadecenoyl-[ACP] + holo-[ACP] + CO2 [RHEA:55040]
Other members. Genes: acpP (FDY95_11330, A0A5R8WR34), accB (FDY95_01810, A0A5R8WW50)
